One subsystem of 2754045.3 (emmamglass/ProbioticsAndWomensHealth), a genome-scale metabolic model of Aeromicrobium phoceense: 5 reactions and 8 genes.
The model file names no subsystems; reactions are grouped by the subsystem or pathway that their identifiers have in BiGG, VMH, KEGG or MetaCyc, so a group may be only a fragment of its pathway.
Identifiers like muz:H4N58_19105 are KEGG genes, often of other species, which seem to stand in for this genome's matching genes.

reaction | equation | compartment | EC | gene rule | PMID
3-hydroxy-5-methylhex-4-enoyl-CoA hydro-lyase | (2E)-5-Methylhexa-2,4-dienoyl-CoA + H2O ⇌ 3-Hydroxy-5-methylhex-4-enoyl-CoA | cytosol | 4.2.1.-, 4.2.1.17 | muz:H4N58_19105 or aer:AERYTH_00375 or aeb:C6I20_16075 or aer:AERYTH_00690 or aeb:C6I20_03625 or aeb:C6I20_08675 | -
3-hydroxy-5-methylhex-4-enoyl-CoA:NAD+ oxidoreductase | 3-Hydroxy-5-methylhex-4-enoyl-CoA + NAD ⇌ 5-Methyl-3-oxo-4-hexenoyl-CoA + NADH + H+ | cytosol | 1.1.1.35 | muz:H4N58_19105 | -
3-methylcrotonyl-CoA:acetyl-CoA C-acyltransferase | CoA + 5-Methyl-3-oxo-4-hexenoyl-CoA ⇌ Acetyl-CoA + Dimethylacryloyl-CoA | cytosol | 2.3.1.-, 2.3.1.16 | fsy:FsymDg_2013 | -
7-methyl-3-oxo-6-octenoyl-CoA:acetyl-CoA C-acyltransferase | CoA + 7-Methyl-3-oxo-6-octenoyl-CoA ⇌ 5-Methylhex-4-enoyl-CoA + Acetyl-CoA | cytosol | 2.3.1.-, 2.3.1.16 | fsy:FsymDg_2013 | -
3-Hydroxy-3-(4-Methylpent-3-En-1-Yl)Glutaryl-Coa Acetate-Lyase (7-Methyl-3-Oxooct-6-Enoyl-Coa-Forming) | 3-Hydroxy-3-(4-methylpent-3-en-1-yl)glutaryl-CoA ⇌ 7-Methyl-3-oxo-6-octenoyl-CoA + Acetate | cytosol | 4.1.3.26, 4.1.3.4 | aez:C3E78_00285 | -

Subsystem: Geraniol degradation